Organism: Halanaerobium saccharolyticum subsp. saccharolyticum DSM 6643. Proteins placed by automatic annotation (unreviewed entries).

Sub-pathway: chorismate from D-erythrose 4-phosphate and phosphoenolpyruvate
Step 3 of 7: 3-dehydroquinate dehydratase (EC 4.2.1.10). Genes: aroQ (HSACCH_01256, M5DZT0)
  3-dehydroquinate = 3-dehydroshikimate + H2O [RHEA:21096]
Step 4 of 7: shikimate dehydrogenase (NADP(+)) (EC 1.1.1.25); quinate/shikimate dehydrogenase [NAD(P)(+)] (EC 1.1.1.282); quinate/shikimate dehydrogenase (NAD(+)) (EC 1.1.1.24). Genes: aroE (HSACCH_01302, M5E1E2)
  shikimate + NADP(+) = 3-dehydroshikimate + NADPH + H(+) [RHEA:17737]
  shikimate + NAD(+) = 3-dehydroshikimate + NADH + H(+) [RHEA:17741]
  L-quinate + NAD(+) = 3-dehydroquinate + NADH + H(+) [RHEA:22364]
Step 5 of 7: shikimate kinase (EC 2.7.1.71). Genes: aroK (HSACCH_01257, M5E173)
  shikimate + ATP = 3-phosphoshikimate + ADP + H(+) [RHEA:13121]
Step 6 of 7: 3-phosphoshikimate 1-carboxyvinyltransferase (EC 2.5.1.19). Genes: aroA (HSACCH_01761, M5E154)
  3-phosphoshikimate + phosphoenolpyruvate = 5-O-(1-carboxyvinyl)-3-phosphoshikimate + phosphate [RHEA:21256]
Step 7 of 7: chorismate synthase (EC 4.2.3.5). Genes: aroC (HSACCH_01087, M5E0N0), aroC (HSACCH_01764, M5E1W6)
  5-O-(1-carboxyvinyl)-3-phosphoshikimate = chorismate + phosphate [RHEA:21020]

Pathway: chorismate biosynthesis (metabolic intermediate biosynthesis) in Halanaerobium saccharolyticum subsp. saccharolyticum DSM 6643.
